MapMan bin: Chromatin organisation > post-translational histone modification > histone phosphorylation > protein kinase (AURORA)
Species: Oryza sativa ssp. indica
Database: MapMan bin assignment (PLAZA 5.0)
Identifier: 12.3.5.1
Parent bin: Chromatin organisation > post-translational histone modification > histone phosphorylation

Genes assigned to this bin (2):
- OsR498G0100313200.01
- OsR498G0307101900.01
